Organism: Kushneria marisflavi. Proteins placed by automatic annotation (unreviewed entries).

Sub-pathway: alpha-ribazole from 5,6-dimethylbenzimidazole
Step 1 of 2: nicotinate-nucleotide--dimethylbenzimidazole phosphoribosyltransferase (EC 2.4.2.21). Genes: cobT (B9H00_00565, A0A240USM4)
  5,6-dimethylbenzimidazole + nicotinate beta-D-ribonucleotide = alpha-ribazole 5'-phosphate + nicotinate + H(+) [RHEA:11196]

Pathway: alpha-ribazole biosynthesis (nucleoside biosynthesis) in Kushneria marisflavi.
